N-acetylneuraminate degradation in Paenibacillus algorifonticola

Class: Amino-sugar metabolism. Proteins placed by automatic annotation (unreviewed entries).

Sub-pathway: D-fructose 6-phosphate from N-acetylneuraminate
Step 5 of 5: glucosamine-6-phosphate deaminase (EC 3.5.99.6). Genes: nagB (SAMN04487969_103115, A0A1I2B2V2)
  alpha-D-glucosamine 6-phosphate + H2O = beta-D-fructose 6-phosphate + NH4(+) [RHEA:12172]
